Caprolactam degradation - Kozakia baliensis
KEGG pathway kba00930
Organism: Kozakia baliensis (Prokaryotes > Bacteria > Alphaproteobacteria > Kozakia)
Projected from a reference pathway through KEGG orthologs, so not all of it need apply to this organism.
Only part of this genome's gene assignments is listed here.
Class: Metabolism > Xenobiotics biodegradation and metabolism

Reactions
  epsilon-Caprolactone => 6-Hydroxyhexanoic acid. epsilon-Caprolactone + H2O <=> 6-Hydroxyhexanoic acid (R03751, EC 3.1.1.17). Catalysed by gluconolactonase: A0U89_03990, A0U89_08655, A0U89_13560.
